Pantothenate and CoA biosynthesis - Candidatus Planktophila lacus
KEGG pathway plan00770
Organism: Candidatus Planktophila lacus (Prokaryotes > Bacteria > Actinomycetota > Planktophila)
Derived from the reference map by orthology, which does not show that the pathway is active here.
Class: Metabolism > Metabolism of cofactors and vitamins

## Coenzyme A biosynthesis, pantothenate => CoA (module M00120, complete in this genome)
1) Pantothenate => D-4'-Phosphopantothenate. ATP + Pantothenate <=> ADP + D-4'-Phosphopantothenate (R03018, EC 2.7.1.33). Catalysed by type III pantothenate kinase: A1s21148_06580.
2) D-4'-Phosphopantothenate => (R)-4'-Phosphopantothenoyl-L-cysteine. CTP + D-4'-Phosphopantothenate + L-Cysteine <=> CMP + Diphosphate + (R)-4'-Phosphopantothenoyl-L-cysteine (R04231, EC 6.3.2.5). Catalysed by phosphopantothenoylcysteine decarboxylase / phosphopantothenate---cysteine ligase: A1s21148_03725.
3) (R)-4'-Phosphopantothenoyl-L-cysteine => Pantetheine 4'-phosphate. (R)-4'-Phosphopantothenoyl-L-cysteine <=> Pantetheine 4'-phosphate + CO2 (R03269, EC 4.1.1.36). Catalysed by phosphopantothenoylcysteine decarboxylase / phosphopantothenate---cysteine ligase: A1s21148_03725.
4) Pantetheine 4'-phosphate <=> Dephospho-CoA. ATP + Pantetheine 4'-phosphate <=> Diphosphate + Dephospho-CoA (R03035, EC 2.7.7.3). Catalysed by pantetheine-phosphate adenylyltransferase: A1s21148_04445.
5) Dephospho-CoA => CoA. ATP + Dephospho-CoA <=> ADP + CoA (R00130, EC 2.7.1.24). Catalysed by dephospho-CoA kinase: A1s21148_03190.

## Pantothenate biosynthesis, valine/L-aspartate => pantothenate (module M00119, partly present)
1) L-Valine <=> 3-Methyl-2-oxobutanoic acid. L-Valine + 2-Oxoglutarate <=> 3-Methyl-2-oxobutanoic acid + L-Glutamate (R01214, EC 2.6.1.42). Catalysed by branched-chain amino acid aminotransferase: A1s21148_04780, A1s21148_03950.
2) 3-Methyl-2-oxobutanoic acid => 2-Dehydropantoate. 5,10-Methylenetetrahydrofolate + 3-Methyl-2-oxobutanoic acid + H2O <=> Tetrahydrofolate + 2-Dehydropantoate (R01226, EC 2.1.2.11). Catalysed by 3-methyl-2-oxobutanoate hydroxymethyltransferase: A1s21148_01845.
3) 2-Dehydropantoate <=> (R)-Pantoate. Reaction R02472. No gene is listed for this step.
4) New starting compound: L-Aspartate => beta-Alanine. Reaction R00489. No gene is listed for this step.
5) (R)-Pantoate + beta-Alanine => Pantothenate. ATP + (R)-Pantoate + beta-Alanine <=> AMP + Diphosphate + Pantothenate (R02473, EC 6.3.2.1). Catalysed by pantoate--beta-alanine ligase: A1s21148_06595.

## Further reactions
* 3-Aminopropanal => beta-Alanine. 3-Aminopropanal + NAD+ + H2O <=> beta-Alanine + NADH + H+ (R00904, EC 1.2.1.3). Catalysed by aldehyde dehydrogenase (NAD+): A1s21148_05625.
* CoA + Apo-[acyl-carrier protein] => Acyl-carrier protein + Adenosine 3',5'-bisphosphate. CoA + Apo-[acyl-carrier protein] <=> Adenosine 3',5'-bisphosphate + Acyl-carrier protein (R01625, EC 2.7.8.7). Catalysed by holo-[acyl-carrier protein] synthase: A1s21148_05855.
* Pyruvate => (S)-2-Acetolactate. (S)-2-Acetolactate + CO2 <=> 2 Pyruvate (R00226, EC 2.2.1.6). Catalysed by acetolactate synthase I/II/III large subunit: A1s21148_04805; acetolactate synthase I/III small subunit: A1s21148_04800.
* (S)-2-Acetolactate => (R)-2,3-Dihydroxy-3-methylbutanoate. (R)-2,3-Dihydroxy-3-methylbutanoate + NADP+ <=> (S)-2-Acetolactate + NADPH + H+ (R04439, EC 1.1.1.86). Catalysed by ketol-acid reductoisomerase: A1s21148_04795.
* (R)-2,3-Dihydroxy-3-methylbutanoate => 3-Methyl-2-oxobutanoic acid. (R)-2,3-Dihydroxy-3-methylbutanoate <=> 3-Methyl-2-oxobutanoic acid + H2O (R04441, EC 4.2.1.9). Catalysed by dihydroxy-acid dehydratase: A1s21148_04810, A1s21148_06265.
* Pantetheine => Pantetheine 4'-phosphate. ATP + Pantetheine <=> ADP + Pantetheine 4'-phosphate (R02971, EC 2.7.1.33). Catalysed by type III pantothenate kinase: A1s21148_06580.
* N-((R)-Pantothenoyl)-L-cysteine => (R)-4'-Phosphopantothenoyl-L-cysteine. ATP + N-((R)-Pantothenoyl)-L-cysteine <=> ADP + (R)-4'-Phosphopantothenoyl-L-cysteine (R04391, EC 2.7.1.33). Catalysed by type III pantothenate kinase: A1s21148_06580.

## Modules complete in this genome
* Valine/isoleucine biosynthesis, pyruvate => valine / 2-oxobutanoate => isoleucine (M00019)
* Coenzyme A biosynthesis, pantothenate => CoA (M00120)
